EMBL GEMs Herbaspirillum frisingense AA6: Glutamate metabolism
Organism: Herbaspirillum frisingense AA6
6 reactions and 7 genes.
The model file names no subsystems; reactions are grouped by the subsystem or pathway that their identifiers have in BiGG, VMH, KEGG or MetaCyc, so a group may be only a fragment of its pathway.

reaction | equation | compartment | EC | gene rule | PMID
GLUNpp: Glutaminase | L-Glutamine + H2O -> L-Glutamate + Ammonium | periplasm | 6.3.5.5 | WP_079218211.1 | -
GLNS: Glutamine synthetase | ATP + L-Glutamate + Ammonium -> ADP + L-Glutamine + H+ + Phosphate | cytosol | 6.3.1.2 | WP_079215588.1 | -
GLUN: Glutaminase | L-Glutamine + H2O -> L-Glutamate + Ammonium | cytosol | 6.3.5.5 | WP_079215801.1 or WP_079217392.1 or WP_079218211.1 | -
GLUDxi: Glutamate dehydrogenase  NAD | L-Glutamate + H2O + Nicotinamide adenine dinucleotide -> 2-Oxoglutarate + H+ + Nicotinamide adenine dinucleotide - reduced + Ammonium | cytosol | 1.4.1.4 | WP_079218287.1 | -
GLUDy: Glutamate dehydrogenase (NADP) | L-Glutamate + H2O + Nicotinamide adenine dinucleotide phosphate <-> 2-Oxoglutarate + H+ + Nicotinamide adenine dinucleotide phosphate - reduced + Ammonium | cytosol | 1.4.1.4 | WP_079218287.1 | -
GLUSy: Glutamate synthase (NADPH) | 2-Oxoglutarate + L-Glutamine + H+ + Nicotinamide adenine dinucleotide phosphate - reduced -> 2 L-Glutamate + Nicotinamide adenine dinucleotide phosphate | cytosol | 1.4.1.13 | WP_079218219.1 and WP_079218220.1 | -

Genes: WP_079215588.1, WP_079218287.1, WP_079215801.1, WP_079217392.1, WP_079218211.1, WP_079218219.1, WP_079218220.1